Amino acid metabolism > biosynthesis > shikimate family > shikimate pathway > 3-dehydroquinate dehydratase and shikimate dehydrogenase
Beta vulgaris, MapMan bin assignment (PLAZA 5.0)

Identifier: 4.1.5.1.3
Parent bin: Amino acid metabolism > biosynthesis > shikimate family > shikimate pathway

Genes assigned to this bin (1):
- EL10Ac4g09262
